(R)-pantothenate biosynthesis in Vibrio celticus

Class: Cofactor biosynthesis. Proteins placed by automatic annotation (unreviewed entries).

Sub-pathway: (R)-pantoate from 3-methyl-2-oxobutanoate
Step 1 of 2: 3-methyl-2-oxobutanoate hydroxymethyltransferase (EC 2.1.2.11). Genes: panB (VCE7224_02512, A0A1C3JF59)
  (6R)-5,10-methylene-5,6,7,8-tetrahydrofolate + 3-methyl-2-oxobutanoate + H2O = 2-dehydropantoate + (6S)-5,6,7,8-tetrahydrofolate [RHEA:11824]
Step 2 of 2: 2-dehydropantoate 2-reductase (EC 1.1.1.169). Genes: panE (VCE7224_02031, A0A1C3JDR7)
  (R)-pantoate + NADP(+) = 2-dehydropantoate + NADPH + H(+) [RHEA:16233]

Sub-pathway: (R)-pantothenate from (R)-pantoate and beta-alanine
Step 1 of 1: pantoate--beta-alanine ligase (AMP-forming) (EC 6.3.2.1). Genes: panC (VCE7224_02511, A0A1C3JF17)
  (R)-pantoate + beta-alanine + ATP = (R)-pantothenate + AMP + diphosphate + H(+) [RHEA:10912]
